# Protein biosynthesis > ribosome biogenesis > small ribosomal subunit (SSU) > SSU processome > pre-40S ribosomal subunit nuclear assembly > UtpA module > assembly factor (UTP4/PCN)

Organism: Sorghum bicolor
Source: MapMan bin assignment (PLAZA 5.0)

Genes assigned to this bin (1):
- LOC8059937 (U3 small nucleolar RNA-associated protein 4)

Identifier: 17.1.3.2.1.2.1
Parent bin: Protein biosynthesis > ribosome biogenesis > small ribosomal subunit (SSU) > SSU processome > pre-40S ribosomal subunit nuclear assembly > UtpA module
